Central Metabolism in Aquimarina macrocephali JAMB N27
Subsystem of EMBL GEMs Aquimarina macrocephali JAMB N27, a genome-scale metabolic model of Aquimarina macrocephali JAMB N27. It holds 3 reactions and 6 genes.
The model file names no subsystems; reactions are grouped by the subsystem or pathway that their identifiers have in BiGG, VMH, KEGG or MetaCyc, so a group may be only a fragment of its pathway.

1. Inositol 2-dehydrogenase (INS2D), EC 1.1.1.18
   Myo-Inositol + NAD+ => H+ + NADH + 2-Inosose  (cytosol)
   Genes: WP_024772009.1

2. 3-oxoacid CoA-transferase (Succinyl-CoA: acetoacetate) (OCOAT1), EC 2.8.3.5
   Acetoacetate + Succinyl-CoA => Acetoacetyl-CoA + Succinate  (cytosol)
   Genes: WP_024769673.1 or WP_024769676.1 or (WP_024769673.1 and WP_024769676.1)

3. Fumarate reductase / succinate dehydrogenase (irreversible) (periplasmic, membrane potential dissipating) (FRD2rpp)
   Menaquinone 8 [cytosol] + Succinate [cytosol] + 2 H+ [periplasm] => Fumarate [cytosol] + 2 H+ [cytosol] + Menaquinol 8 [cytosol]
   Genes: WP_024769938.1 and WP_024769939.1 and WP_024771372.1